TRNA-queuosine biosynthesis in Histidinibacterium lentulum

Class: tRNA modification. Proteins placed by automatic annotation (unreviewed entries).

Member: tRNA-guanosine(34) preQ1 transglycosylase (EC 2.4.2.29). Genes: tgt (EAT49_02400, A0A3N2R9V8)
  7-aminomethyl-7-carbaguanine + guanosine(34) in tRNA = 7-aminomethyl-7-carbaguanosine(34) in tRNA + guanine [RHEA:24104]
Member: S-adenosylmethionine:tRNA ribosyltransferase-isomerase (EC 2.4.99.17). Genes: queA (EAT49_01760, A0A3N2R9J6)
  7-aminomethyl-7-carbaguanosine(34) in tRNA + S-adenosyl-L-methionine = epoxyqueuosine(34) in tRNA + adenine + L-methionine + 2 H(+) [RHEA:32155]
Member: epoxyqueuosine reductase (EC 1.17.99.6). Genes: queG (EAT49_06875, A0A3N2R6J2)
  epoxyqueuosine(34) in tRNA + AH2 = queuosine(34) in tRNA + A + H2O [RHEA:32159]
